Galactose metabolism in Mesorhizobium hawassense

Class: Carbohydrate metabolism. Proteins placed by automatic annotation (unreviewed entries).

Member: UDP-glucose 4-epimerase (EC 5.1.3.2). Genes: galE (DPM33_30870, A0A330HDM2), galE (DPM33_25330, A0A330HHL4), galE (DPM33_00390, A0A330I5Y3)
  UDP-alpha-D-glucose = UDP-alpha-D-galactose [RHEA:22168]
